RNA processing > organelle machinery > pre-mRNA splicing > mitochondrial RNA splicing > group-II intron splicing > splicing factor (mPTH)
Schrenkiella parvula, MapMan bin assignment (PLAZA 5.0)

Identifier: 16.11.4.2.1.9
Parent bin: RNA processing > organelle machinery > pre-mRNA splicing > mitochondrial RNA splicing > group-II intron splicing

Genes assigned to this bin (1):
- Sp6g24580
